# RNA degradation - Longicatena caecimuris
KEGG pathway lcg03018
Organism: Longicatena caecimuris (Prokaryotes > Bacteria > other Bacillota > Longicatena)
Genes are placed on KEGG's reference pathway by orthology. The organism may not use every step.
Class: Genetic Information Processing > Folding, sorting and degradation

## Genes
- eno (L3BBH23_26060): enolase [K01689; EC 4.2.1.11]
- pnp (L3BBH23_13690): polyribonucleotide nucleotidyltransferase [K00962; EC 2.7.7.8]
- rnr (L3BBH23_26030): ribonuclease R [K12573; EC 3.1.13.1]
- L3BBH23_21850: RNA helicase [K05592; EC 5.6.2.7]
- dbpA (L3BBH23_01370): ATP-dependent RNA helicase DbpA [K05592; EC 5.6.2.7]
- rny (L3BBH23_15820): ribonuclease Y [K18682; EC 3.1.-.-]
- rnj_1 (L3BBH23_15780): ribonuclease J [K12574; EC 3.1.-.-]
- rnj_2 (L3BBH23_16430): ribonuclease J [K12574; EC 3.1.-.-]
- pfkA (L3BBH23_16880): ATP-dependent 6-phosphofructokinase [K00850; EC 2.7.1.11]
- dnaK (L3BBH23_10970): chaperone protein DnaK [K04043]
- groL (L3BBH23_16750): 60 kDa chaperonin [K04077; EC 5.6.1.7]
